Organism: Methanocaldococcus bathoardescens. Proteins placed by automatic annotation (unreviewed entries).

Member: dTDP-4-dehydrorhamnose 3,5-epimerase (EC 5.1.3.13). Genes: JH146_0086 (A0A076LDR3)
  dTDP-4-dehydro-6-deoxy-alpha-D-glucose = dTDP-4-dehydro-beta-L-rhamnose [RHEA:16969]

Pathway: dTDP-L-rhamnose biosynthesis (carbohydrate biosynthesis) in Methanocaldococcus bathoardescens.
